# Vesicle trafficking > post-Golgi trafficking > clathrin coated vesicle (CCV) machinery > clathrin triskelion structure

Organism: Punica granatum
Source: MapMan bin assignment (PLAZA 5.0)

Vesicle trafficking > post-Golgi trafficking > clathrin coated vesicle (CCV) machinery > clathrin triskelion structure > heavy chain (2):
PGR044G2384, PGR142G1255

Vesicle trafficking > post-Golgi trafficking > clathrin coated vesicle (CCV) machinery > clathrin triskelion structure > light chain (3):
PGR042G0790, PGR142G4081, PGR031G2913

Identifier: 22.3.1.1
Parent bin: Vesicle trafficking > post-Golgi trafficking > clathrin coated vesicle (CCV) machinery
Child terms with annotated genes: Vesicle trafficking > post-Golgi trafficking > clathrin coated vesicle (CCV) machinery > clathrin triskelion structure > heavy chain (2); Vesicle trafficking > post-Golgi trafficking > clathrin coated vesicle (CCV) machinery > clathrin triskelion structure > light chain (3)
